AGORA2 Collinsella intestinalis DSM 13280: Alanine and aspartate metabolism
Organism: Collinsella intestinalis DSM 13280
6 reactions and 7 genes.

- L-alanine <=> D-alanine in the cytosol. Alanine Racemase (EC 5.1.1.1), encoded by 521003.7.1527.peg. Rhea 20252; KEGG R00401; MetaNetX MNXR95693.
- 2 D-alanine + ATP => ADP + D-Alanyl-D-alanine + H+ + phosphate in the cytosol. D-alanine--D-alanine ligase (EC 6.3.2.4), encoded by 521003.7.peg.806. MetaNetX MNXR614.
- L-asparagine + H2O => L-aspartate + Ammonium in the cytosol. L-Asparagine Amidohydrolase / Cyanoamino Acid Metabolism / Nitrogen Metabolism Ec:3.5.1.1 Ec:3.5.1.38, encoded by 521003.7.358_16.peg. MetaNetX MNXR81754.
- L-aspartate + ATP + L-citrulline => AMP + N(omega)-(L-Arginino)succinate + H+ + Diphosphate in the cytosol. Argininosuccinate Synthase (EC 6.3.4.5), encoded by 521003.7.557_23.peg. Rhea 10935; KEGG R01954; MetaNetX MNXR95949.
- N(omega)-(L-Arginino)succinate <=> L-arginine + Fumarate in the cytosol. Argininosuccinate Lyase (EC 4.3.2.1), encoded by 521003.7.558_26.peg or 521003.7.799_25.peg. Rhea 24023; KEGG R01086; MetaNetX MNXR95948.
- 2-Oxoglutarate + L-aspartate <=> L-glutamate + Oxaloacetate in the cytosol. Aspartate Transaminase (EC 2.6.1.1), encoded by 521003.7.688.peg. Rhea 21827; KEGG R00355; MetaNetX MNXR96079.